Peptidoglycan biosynthesis in Pediococcus pentosaceus ATCC 25745

Class: Cell wall biogenesis. Proteins placed by automatic annotation (unreviewed entries).

Member: UDP-N-acetylmuramoyl-L-alanyl-D-glutamate--L-lysine ligase (EC 6.3.2.7). Genes: murE (PEPE_0660, Q03GF0)
  UDP-N-acetyl-alpha-D-muramoyl-L-alanyl-D-glutamate + L-lysine + ATP = UDP-N-acetyl-alpha-D-muramoyl-L-alanyl-gamma-D-glutamyl-L-lysine + ADP + phosphate + H(+) [RHEA:17969]
Member: UDP-N-acetylglucosamine 1-carboxyvinyltransferase (EC 2.5.1.7). Genes: murA (PEPE_1570, Q03DY1)
  phosphoenolpyruvate + UDP-N-acetyl-alpha-D-glucosamine = UDP-N-acetyl-3-O-(1-carboxyvinyl)-alpha-D-glucosamine + phosphate [RHEA:18681]
Member: UDP-N-acetylmuramoyl-tripeptide--D-alanyl-D-alanine ligase (EC 6.3.2.10). Genes: murF (PEPE_1562, Q03DY9)
  D-alanyl-D-alanine + UDP-N-acetyl-alpha-D-muramoyl-L-alanyl-gamma-D-glutamyl-meso-2,6-diaminopimelate + ATP = UDP-N-acetyl-alpha-D-muramoyl-L-alanyl-gamma-D-glutamyl-meso-2,6-diaminopimeloyl-D-alanyl-D-alanine + ADP + phosphate + H(+) [RHEA:28374]
  UDP-N-acetyl-alpha-D-muramoyl-L-alanyl-gamma-D-glutamyl-L-lysine + D-alanyl-D-alanine + ATP = UDP-N-acetyl-alpha-D-muramoyl-L-alanyl-gamma-D-glutamyl-L-lysyl-D-alanyl-D-alanine + ADP + phosphate + H(+) [RHEA:16085]
Member: lipid II isoglutaminyl synthase (glutamine-hydrolyzing) (EC 6.3.5.13); glutaminase (EC 3.5.1.2). Genes: gatD (PEPE_1333, Q03EJ8)
  beta-D-GlcNAc-(1->4)-Mur2Ac(oyl-L-Ala-gamma-D-Glu-L-Lys-D-Ala-D-Ala)-di-trans,octa-cis-undecaprenyl diphosphate + L-glutamine + ATP + H2O = beta-D-GlcNAc-(1->4)-Mur2Ac(oyl-L-Ala-D-isoglutaminyl-L-Lys-D-Ala-D-Ala)-di-trans,octa-cis-undecaprenyl diphosphate + L-glutamate + ADP + phosphate + H(+) [RHEA:57928]
  L-glutamine + H2O = L-glutamate + NH4(+) [RHEA:15889]
Member: lipid II isoglutaminyl synthase (glutamine-hydrolyzing) (EC 6.3.5.13). Genes: murT (PEPE_1332, Q03EJ9)
  beta-D-GlcNAc-(1->4)-Mur2Ac(oyl-L-Ala-gamma-D-Glu-L-Lys-D-Ala-D-Ala)-di-trans,octa-cis-undecaprenyl diphosphate + L-glutamine + ATP + H2O = beta-D-GlcNAc-(1->4)-Mur2Ac(oyl-L-Ala-D-isoglutaminyl-L-Lys-D-Ala-D-Ala)-di-trans,octa-cis-undecaprenyl diphosphate + L-glutamate + ADP + phosphate + H(+) [RHEA:57928]
  beta-D-GlcNAc-(1->4)-Mur2Ac(oyl-L-Ala-gamma-D-O-P-Glu-L-Lys-D-Ala-D-Ala)-di-trans,octa-cis-undecaprenyl diphosphate + NH4(+) = beta-D-GlcNAc-(1->4)-Mur2Ac(oyl-L-Ala-D-isoglutaminyl-L-Lys-D-Ala-D-Ala)-di-trans,octa-cis-undecaprenyl diphosphate + phosphate + H(+) [RHEA:57932]
  beta-D-GlcNAc-(1->4)-Mur2Ac(oyl-L-Ala-gamma-D-Glu-L-Lys-D-Ala-D-Ala)-di-trans,octa-cis-undecaprenyl diphosphate + ATP = beta-D-GlcNAc-(1->4)-Mur2Ac(oyl-L-Ala-gamma-D-O-P-Glu-L-Lys-D-Ala-D-Ala)-di-trans,octa-cis-undecaprenyl diphosphate + ADP [RHEA:59488]
Other members. Genes: PEPE_1715 (Q03DI6), PEPE_1555 (Q03DZ6), PEPE_0918 (Q03FP6), PEPE_0358 (Q03H68)
